Regulon: augustus_masked-scaffold190-abinit-gene-2.1 targets
Species: Eragrostis tef
Database: PlantRegMap
Method: promoter scan with the factor's binding motif, no further support

Genes with the motif in their promoter (311):
augustus_masked-C8455107-abinit-gene-0.0, augustus_masked-scaffold1023-abinit-gene-0.5, augustus_masked-scaffold10498-abinit-gene-0.1, augustus_masked-scaffold12045-abinit-gene-0.1, augustus_masked-scaffold1219-abinit-gene-1.9, augustus_masked-scaffold1236-abinit-gene-0.3, augustus_masked-scaffold12999-abinit-gene-0.2, augustus_masked-scaffold1543-abinit-gene-1.4, augustus_masked-scaffold1710-abinit-gene-0.1, augustus_masked-scaffold2236-abinit-gene-1.17, augustus_masked-scaffold2267-abinit-gene-1.0, augustus_masked-scaffold246-abinit-gene-0.8, augustus_masked-scaffold2871-abinit-gene-2.0, augustus_masked-scaffold371-abinit-gene-2.9, augustus_masked-scaffold3813-abinit-gene-1.0, augustus_masked-scaffold3839-abinit-gene-0.1, augustus_masked-scaffold3971-abinit-gene-0.11, augustus_masked-scaffold404-abinit-gene-6.2, augustus_masked-scaffold405-abinit-gene-0.3, augustus_masked-scaffold4472-abinit-gene-0.0, augustus_masked-scaffold4610-abinit-gene-0.7, augustus_masked-scaffold4919-abinit-gene-0.0, augustus_masked-scaffold5236-abinit-gene-0.2, augustus_masked-scaffold5329-abinit-gene-0.5, augustus_masked-scaffold6468-abinit-gene-0.8,
augustus_masked-scaffold6556-abinit-gene-0.9, augustus_masked-scaffold699-abinit-gene-1.9, augustus_masked-scaffold7013-abinit-gene-0.13, augustus_masked-scaffold7431-abinit-gene-0.3, augustus_masked-scaffold8-abinit-gene-0.16, augustus_masked-scaffold813-abinit-gene-2.1, augustus_masked-scaffold880-abinit-gene-2.0, augustus_masked-scaffold885-abinit-gene-0.0, augustus_masked-scaffold9714-abinit-gene-0.0, maker-C8409059-snap-gene-0.1, maker-scaffold10077-augustus-gene-0.23, maker-scaffold10091-augustus-gene-0.18, maker-scaffold10178-snap-gene-0.26, maker-scaffold10189-snap-gene-0.19, maker-scaffold10266-snap-gene-0.15, maker-scaffold1028-augustus-gene-2.35, maker-scaffold1033-augustus-gene-0.29, maker-scaffold1039-augustus-gene-0.46, maker-scaffold1039-augustus-gene-4.18, maker-scaffold10432-augustus-gene-0.16, maker-scaffold105-snap-gene-5.71, maker-scaffold1057-augustus-gene-2.37, maker-scaffold10605-augustus-gene-0.22, maker-scaffold10845-snap-gene-0.21, maker-scaffold11114-augustus-gene-0.45,
maker-scaffold11187-snap-gene-0.20, maker-scaffold1119-augustus-gene-2.6, maker-scaffold11367-augustus-gene-0.34, maker-scaffold1142-augustus-gene-0.35, maker-scaffold1142-augustus-gene-0.38, maker-scaffold11450-snap-gene-0.40, maker-scaffold1155-augustus-gene-0.21, maker-scaffold11982-augustus-gene-0.19, maker-scaffold12053-augustus-gene-0.18, maker-scaffold1225-snap-gene-0.30, maker-scaffold12272-augustus-gene-0.2, maker-scaffold1281-snap-gene-2.44, maker-scaffold12872-augustus-gene-0.20, maker-scaffold130-augustus-gene-3.32, maker-scaffold1300-snap-gene-1.57, maker-scaffold13169-augustus-gene-0.10, maker-scaffold135-augustus-gene-0.22, maker-scaffold1362-snap-gene-1.39, maker-scaffold1363-augustus-gene-0.41, maker-scaffold1365-augustus-gene-0.33, maker-scaffold13972-snap-gene-0.26, maker-scaffold1400-augustus-gene-1.13, maker-scaffold1419-augustus-gene-0.33, maker-scaffold1419-snap-gene-0.36, maker-scaffold1464-snap-gene-0.56,
maker-scaffold14907-snap-gene-0.6, maker-scaffold1523-augustus-gene-3.36, maker-scaffold1523-snap-gene-4.11, maker-scaffold1524-snap-gene-0.39, maker-scaffold15326-augustus-gene-0.22, maker-scaffold1534-snap-gene-0.18, maker-scaffold159-augustus-gene-0.31, maker-scaffold159-snap-gene-2.33, maker-scaffold1597-snap-gene-1.45, maker-scaffold1701-snap-gene-0.29, maker-scaffold1728-augustus-gene-0.37, maker-scaffold1728-snap-gene-0.42, maker-scaffold18056-snap-gene-0.4, maker-scaffold1813-snap-gene-2.32, maker-scaffold18268-augustus-gene-0.2, maker-scaffold18316-augustus-gene-0.3, maker-scaffold19113-augustus-gene-0.9, maker-scaffold1934-augustus-gene-1.49, maker-scaffold19448-snap-gene-0.3, maker-scaffold1958-snap-gene-0.55, maker-scaffold1960-augustus-gene-2.18, maker-scaffold2070-augustus-gene-0.41, maker-scaffold2071-augustus-gene-1.34, maker-scaffold2071-augustus-gene-1.40, maker-scaffold2130-augustus-gene-2.28,
maker-scaffold2167-augustus-gene-0.26, maker-scaffold217-augustus-gene-2.37, maker-scaffold2176-snap-gene-2.13, maker-scaffold2224-snap-gene-1.79, maker-scaffold2236-snap-gene-1.66, maker-scaffold2244-snap-gene-2.40, maker-scaffold2383-augustus-gene-1.27, maker-scaffold2415-snap-gene-0.36, maker-scaffold2426-augustus-gene-0.32, maker-scaffold244-snap-gene-0.60, maker-scaffold2444-augustus-gene-1.37, maker-scaffold2455-augustus-gene-0.14, maker-scaffold2483-snap-gene-0.44, maker-scaffold2578-snap-gene-1.37, maker-scaffold2598-augustus-gene-1.19, maker-scaffold2617-augustus-gene-0.55, maker-scaffold263-snap-gene-0.55, maker-scaffold2711-snap-gene-0.33, maker-scaffold2718-snap-gene-0.40, maker-scaffold2740-snap-gene-0.21, maker-scaffold2779-snap-gene-0.57, maker-scaffold2814-snap-gene-1.40, maker-scaffold2868-augustus-gene-2.22, maker-scaffold2890-augustus-gene-1.39, maker-scaffold2904-augustus-gene-0.41,
maker-scaffold2910-augustus-gene-0.29, maker-scaffold2926-augustus-gene-0.44, maker-scaffold2975-snap-gene-0.25, maker-scaffold3087-augustus-gene-0.40, maker-scaffold313-snap-gene-0.26, maker-scaffold3142-augustus-gene-0.18, maker-scaffold3223-snap-gene-2.62, maker-scaffold324-snap-gene-2.32, maker-scaffold3305-augustus-gene-0.21, maker-scaffold3312-snap-gene-1.33, maker-scaffold3349-augustus-gene-0.34, maker-scaffold3367-augustus-gene-0.3, maker-scaffold3430-snap-gene-1.70, maker-scaffold3435-augustus-gene-0.33, maker-scaffold352-snap-gene-0.33, maker-scaffold3548-augustus-gene-1.52, maker-scaffold357-snap-gene-0.44, maker-scaffold3578-snap-gene-1.41, maker-scaffold3667-augustus-gene-0.13, maker-scaffold3668-augustus-gene-0.24, maker-scaffold3678-snap-gene-0.32, maker-scaffold3685-augustus-gene-1.48, maker-scaffold3712-snap-gene-2.42, maker-scaffold3714-augustus-gene-3.14, maker-scaffold3714-snap-gene-1.36,
maker-scaffold3727-snap-gene-0.49, maker-scaffold3788-augustus-gene-0.31, maker-scaffold3790-augustus-gene-0.29, maker-scaffold3790-snap-gene-0.34, maker-scaffold3839-snap-gene-1.42, maker-scaffold3842-augustus-gene-1.22, maker-scaffold3929-snap-gene-0.32, maker-scaffold4027-augustus-gene-0.33, maker-scaffold404-snap-gene-1.39, maker-scaffold4103-augustus-gene-2.43, maker-scaffold4209-snap-gene-0.21, maker-scaffold423-augustus-gene-0.36, maker-scaffold4243-snap-gene-0.18, maker-scaffold4264-augustus-gene-0.29, maker-scaffold4337-augustus-gene-0.30, maker-scaffold434-augustus-gene-1.55, maker-scaffold4399-snap-gene-0.40, maker-scaffold4400-augustus-gene-0.20, maker-scaffold441-augustus-gene-2.31, maker-scaffold4420-augustus-gene-0.23, maker-scaffold4420-snap-gene-0.34, maker-scaffold4426-snap-gene-0.24, maker-scaffold4438-augustus-gene-0.33, maker-scaffold4494-snap-gene-0.16, maker-scaffold4546-snap-gene-0.43,
maker-scaffold4568-snap-gene-0.7, maker-scaffold4590-snap-gene-0.34, maker-scaffold465-augustus-gene-0.23, maker-scaffold4687-snap-gene-1.56, maker-scaffold4776-augustus-gene-0.8, maker-scaffold4779-augustus-gene-1.46, maker-scaffold4784-snap-gene-0.36, maker-scaffold4805-snap-gene-0.49, maker-scaffold4853-augustus-gene-0.28, maker-scaffold489-augustus-gene-1.58, maker-scaffold490-snap-gene-0.45, maker-scaffold4919-snap-gene-0.50, maker-scaffold4990-snap-gene-0.29, maker-scaffold5002-snap-gene-0.44, maker-scaffold503-snap-gene-0.24, maker-scaffold5042-snap-gene-0.54, maker-scaffold5112-augustus-gene-0.12, maker-scaffold5160-augustus-gene-0.39, maker-scaffold5181-augustus-gene-1.21, maker-scaffold52-augustus-gene-0.31, maker-scaffold5214-augustus-gene-1.38, maker-scaffold5214-snap-gene-1.41, maker-scaffold5214-snap-gene-1.42, maker-scaffold5225-snap-gene-0.26, maker-scaffold5240-augustus-gene-0.19,
maker-scaffold5342-snap-gene-0.28, maker-scaffold5378-snap-gene-0.3, maker-scaffold5482-snap-gene-1.62, maker-scaffold5600-augustus-gene-1.42, maker-scaffold565-augustus-gene-0.31, maker-scaffold5695-snap-gene-0.41, maker-scaffold578-augustus-gene-1.30, maker-scaffold5814-snap-gene-0.26, maker-scaffold585-augustus-gene-1.43, maker-scaffold5854-augustus-gene-0.38, maker-scaffold586-augustus-gene-0.30, maker-scaffold5892-augustus-gene-0.18, maker-scaffold5892-augustus-gene-0.19, maker-scaffold6048-snap-gene-1.41, maker-scaffold6055-snap-gene-0.7, maker-scaffold6192-augustus-gene-1.28, maker-scaffold629-augustus-gene-1.29, maker-scaffold633-snap-gene-2.29, maker-scaffold6351-snap-gene-0.50, maker-scaffold6447-augustus-gene-1.10, maker-scaffold6447-augustus-gene-1.11, maker-scaffold645-augustus-gene-0.35, maker-scaffold647-snap-gene-2.49, maker-scaffold651-augustus-gene-0.36, maker-scaffold6569-augustus-gene-0.20,
maker-scaffold66-snap-gene-0.17, maker-scaffold660-snap-gene-0.29, maker-scaffold661-snap-gene-2.39, maker-scaffold6642-augustus-gene-0.29, maker-scaffold676-snap-gene-0.55, maker-scaffold6881-snap-gene-0.28, maker-scaffold6922-augustus-gene-0.29, maker-scaffold7091-augustus-gene-0.36, maker-scaffold7126-augustus-gene-0.42, maker-scaffold7154-snap-gene-0.19, maker-scaffold7168-snap-gene-0.34, maker-scaffold718-snap-gene-0.53, maker-scaffold7208-augustus-gene-0.26, maker-scaffold722-snap-gene-1.41, maker-scaffold7282-snap-gene-0.60, maker-scaffold738-augustus-gene-3.41, maker-scaffold7401-snap-gene-0.42, maker-scaffold75-augustus-gene-1.35, maker-scaffold759-snap-gene-0.37, maker-scaffold762-snap-gene-1.38, maker-scaffold7631-snap-gene-0.37, maker-scaffold7658-snap-gene-0.27, maker-scaffold766-snap-gene-0.51, maker-scaffold7662-snap-gene-0.47, maker-scaffold7662-snap-gene-1.21,
maker-scaffold7705-snap-gene-1.47, maker-scaffold7707-augustus-gene-0.32, maker-scaffold782-snap-gene-0.26, maker-scaffold786-augustus-gene-0.32, maker-scaffold7922-snap-gene-0.51, maker-scaffold8096-snap-gene-0.52, maker-scaffold816-snap-gene-0.38, maker-scaffold82-snap-gene-2.40, maker-scaffold8257-snap-gene-0.19, maker-scaffold8269-augustus-gene-0.40, maker-scaffold850-augustus-gene-0.26, maker-scaffold8589-snap-gene-0.21, maker-scaffold8679-augustus-gene-0.24, maker-scaffold8753-snap-gene-0.37, maker-scaffold8800-augustus-gene-1.23, maker-scaffold8810-augustus-gene-1.9, maker-scaffold914-augustus-gene-2.25, maker-scaffold9168-snap-gene-0.17, maker-scaffold932-snap-gene-0.40, maker-scaffold940-snap-gene-0.50, maker-scaffold9442-snap-gene-0.43, maker-scaffold9750-augustus-gene-0.41, maker-scaffold9768-augustus-gene-0.37, maker-scaffold981-augustus-gene-1.35, maker-scaffold9896-snap-gene-1.41,
maker-scaffold990-augustus-gene-0.32, maker-scaffold9918-augustus-gene-0.26, maker-scaffold9926-snap-gene-0.63, snap_masked-scaffold10041-abinit-gene-0.11, snap_masked-scaffold1022-abinit-gene-1.15, snap_masked-scaffold1039-abinit-gene-0.31, snap_masked-scaffold1039-abinit-gene-2.27, snap_masked-scaffold1182-abinit-gene-0.13, snap_masked-scaffold119-abinit-gene-1.14, snap_masked-scaffold1302-abinit-gene-2.27, snap_masked-scaffold1327-abinit-gene-1.24, snap_masked-scaffold1327-abinit-gene-2.14, snap_masked-scaffold1585-abinit-gene-1.37, snap_masked-scaffold1669-abinit-gene-0.10, snap_masked-scaffold1727-abinit-gene-0.13, snap_masked-scaffold1727-abinit-gene-0.16, snap_masked-scaffold1934-abinit-gene-1.21, snap_masked-scaffold2092-abinit-gene-0.22, snap_masked-scaffold21-abinit-gene-0.27, snap_masked-scaffold2340-abinit-gene-0.13, snap_masked-scaffold2469-abinit-gene-1.6, snap_masked-scaffold2532-abinit-gene-0.12, snap_masked-scaffold2904-abinit-gene-0.34, snap_masked-scaffold3122-abinit-gene-0.5, snap_masked-scaffold4711-abinit-gene-0.12,
snap_masked-scaffold4798-abinit-gene-0.25, snap_masked-scaffold525-abinit-gene-0.9, snap_masked-scaffold605-abinit-gene-1.6, snap_masked-scaffold613-abinit-gene-1.12, snap_masked-scaffold6255-abinit-gene-1.19, snap_masked-scaffold8048-abinit-gene-0.15, snap_masked-scaffold8292-abinit-gene-0.23, snap_masked-scaffold8780-abinit-gene-0.15, snap_masked-scaffold8839-abinit-gene-0.14, snap_masked-scaffold941-abinit-gene-1.25, snap_masked-scaffold9647-abinit-gene-0.8
